Phenylalanine, tyrosine and tryptophan biosynthesis - Microbacterium oryzae
KEGG pathway moj00400
Organism: Microbacterium oryzae (Prokaryotes > Bacteria > Actinomycetota > Microbacterium)
Projected from a reference pathway through KEGG orthologs, so not all of it need apply to this organism.
Class: Metabolism > Amino acid metabolism

## Shikimate pathway, phosphoenolpyruvate + erythrose-4P => chorismate (module M00022, complete in this genome)
Step 1: Phosphoenolpyruvate + D-Erythrose 4-phosphate => 2-Dehydro-3-deoxy-D-arabino-heptonate 7-phosphate. Phosphoenolpyruvate + D-Erythrose 4-phosphate + H2O <=> 2-Dehydro-3-deoxy-D-arabino-heptonate 7-phosphate + Orthophosphate (R01826, EC 2.5.1.54). Catalysed by 3-deoxy-7-phosphoheptulonate synthase: D7D94_05625.
Step 2: 2-Dehydro-3-deoxy-D-arabino-heptonate 7-phosphate => 3-Dehydroquinate. 2-Dehydro-3-deoxy-D-arabino-heptonate 7-phosphate <=> 3-Dehydroquinate + Orthophosphate (R03083, EC 4.2.3.4). Catalysed by 3-dehydroquinate synthase: D7D94_03935.
Step 3: 3-Dehydroquinate <=> 3-Dehydroshikimate. 3-Dehydroquinate <=> 3-Dehydroshikimate + H2O (R03084, EC 4.2.1.10). Catalysed by 3-dehydroquinate dehydratase II: aroQ (D7D94_10670).
Step 4: 3-Dehydroshikimate <=> Shikimate. Shikimate + NADP+ <=> 3-Dehydroshikimate + NADPH + H+ (R02413, EC 1.1.1.25). Catalysed by shikimate dehydrogenase: D7D94_04470.
Step 5: Shikimate => Shikimate 3-phosphate. ATP + Shikimate <=> ADP + Shikimate 3-phosphate (R02412, EC 2.7.1.71). Catalysed by shikimate kinase: D7D94_03940.
Step 6: Shikimate 3-phosphate <=> 5-O-(1-Carboxyvinyl)-3-phosphoshikimate. Phosphoenolpyruvate + Shikimate 3-phosphate <=> Orthophosphate + 5-O-(1-Carboxyvinyl)-3-phosphoshikimate (R03460, EC 2.5.1.19). Catalysed by 3-phosphoshikimate 1-carboxyvinyltransferase: aroA (D7D94_06965).
Step 7: 5-O-(1-Carboxyvinyl)-3-phosphoshikimate => Chorismate. 5-O-(1-Carboxyvinyl)-3-phosphoshikimate <=> Chorismate + Orthophosphate (R01714, EC 4.2.3.5). Catalysed by chorismate synthase: D7D94_03945.

## Tryptophan biosynthesis, chorismate => tryptophan (module M00023, partly present)
Step 1: Chorismate => Anthranilate. Reaction R00985 or R00986. No gene is listed for this step.
Step 2: Anthranilate <=> N-(5-Phospho-D-ribosyl)anthranilate. N-(5-Phospho-D-ribosyl)anthranilate + Diphosphate <=> Anthranilate + 5-Phospho-alpha-D-ribose 1-diphosphate (R01073, EC 2.4.2.18). Catalysed by anthranilate phosphoribosyltransferase: trpD (D7D94_05425).
Step 3: N-(5-Phospho-D-ribosyl)anthranilate <=> 1-(2-Carboxyphenylamino)-1-deoxy-D-ribulose 5-phosphate (R03509, EC 5.3.1.24). Catalysed by phosphoribosyl isomerase A: priA (D7D94_06150).
Step 4: 1-(2-Carboxyphenylamino)-1-deoxy-D-ribulose 5-phosphate <=> Indoleglycerol phosphate. 1-(2-Carboxyphenylamino)-1-deoxy-D-ribulose 5-phosphate <=> Indoleglycerol phosphate + CO2 + H2O (R03508, EC 4.1.1.48). Catalysed by indole-3-glycerol phosphate synthase: trpC (D7D94_03800).
Step 5: Indoleglycerol phosphate <=> L-Tryptophan. L-Serine + Indoleglycerol phosphate <=> L-Tryptophan + D-Glyceraldehyde 3-phosphate + H2O (R02722, EC 4.2.1.20). Catalysed by tryptophan synthase alpha chain: D7D94_03790; tryptophan synthase beta chain: trpB (D7D94_03795).

## Phenylalanine biosynthesis, chorismate => phenylpyruvate => phenylalanine (module M00024, partly present)
Step 1: Chorismate <=> Prephenate (R01715, EC 5.4.99.5). Catalysed by chorismate mutase: D7D94_10925.
Step 2: Prephenate => Phenylpyruvate. Prephenate <=> Phenylpyruvate + H2O + CO2 (R01373, EC 4.2.1.51). Catalysed by prephenate dehydratase: pheA (D7D94_08675).
Step 3: Phenylpyruvate <=> L-Phenylalanine. L-Phenylalanine + 2-Oxoglutarate <=> Phenylpyruvate + L-Glutamate (R00694, EC 2.6.1.1, 2.6.1.9). Catalysed by aspartate aminotransferase: D7D94_13160; histidinol-phosphate aminotransferase: D7D94_06165, D7D94_10070.

## Tyrosine biosynthesis, chorismate => HPP => tyrosine (module M00025, partly present)
Step 1: Chorismate <=> Prephenate. Reaction R01715 (D7D94_10925), as in step 1 of module M00024.
Step 2: Prephenate <=> 3-(4-Hydroxyphenyl)pyruvate. Prephenate + NAD+ <=> 3-(4-Hydroxyphenyl)pyruvate + CO2 + NADH + H+ (R01728, EC 1.3.1.12). Catalysed by prephenate dehydrogenase: D7D94_05935.
Step 3: 3-(4-Hydroxyphenyl)pyruvate <=> L-Tyrosine. L-Tyrosine + 2-Oxoglutarate <=> 3-(4-Hydroxyphenyl)pyruvate + L-Glutamate (R00734, EC 2.6.1.1, 2.6.1.9). Catalysed by aspartate aminotransferase: D7D94_13160; histidinol-phosphate aminotransferase: D7D94_06165, D7D94_10070.

## Further reactions
L-Arogenate => L-Phenylalanine. L-Arogenate <=> L-Phenylalanine + H2O + CO2 (R00691, EC 4.2.1.51). Catalysed by prephenate dehydratase: pheA.
Indoleglycerol phosphate <=> Indole. Indoleglycerol phosphate <=> Indole + D-Glyceraldehyde 3-phosphate (R02340, EC 4.2.1.20). Catalysed by tryptophan synthase alpha chain: D7D94_03790; tryptophan synthase beta chain: trpB.
Indole => L-Tryptophan. L-Serine + Indole <=> L-Tryptophan + H2O (R00674, EC 4.2.1.20). Catalysed by tryptophan synthase alpha chain: D7D94_03790; tryptophan synthase beta chain: trpB.

## Modules complete in this genome
Shikimate pathway, phosphoenolpyruvate + erythrose-4P => chorismate (M00022)
